Pentose phosphate pathway in Hydrogenivirga caldilitoris

Class: Carbohydrate degradation. Proteins placed by automatic annotation (unreviewed entries).

Sub-pathway: D-glyceraldehyde 3-phosphate and beta-D-fructose 6-phosphate from D-ribose 5-phosphate and D-xylulose 5-phosphate (non-oxidative stage)
Step 2 of 3: transaldolase (EC 2.2.1.2). Genes: tal (BCF55_1576, A0A497XQL7)
  D-sedoheptulose 7-phosphate + D-glyceraldehyde 3-phosphate = D-erythrose 4-phosphate + beta-D-fructose 6-phosphate [RHEA:17053]

Sub-pathway: D-ribulose 5-phosphate from D-glucose 6-phosphate (oxidative stage)
Step 1 of 3: glucose-6-phosphate dehydrogenase (NADP(+)) (EC 1.1.1.49); glucose-6-phosphate dehydrogenase [NAD(P)(+)] (EC 1.1.1.363). Genes: zwf (BCF55_1753, A0A497XT57)
  D-glucose 6-phosphate + NADP(+) = 6-phospho-D-glucono-1,5-lactone + NADPH + H(+) [RHEA:15841]
Step 2 of 3: 6-phosphogluconolactonase (EC 3.1.1.31). Genes: pgl (BCF55_1752, A0A497XTG0)
  6-phospho-D-glucono-1,5-lactone + H2O = 6-phospho-D-gluconate + H(+) [RHEA:12556]
